AGORA2 Photobacterium angustum S14: Inositol phosphate metabolism
Organism: Photobacterium angustum S14
3 reactions and 1 gene.
Reactions are grouped by the subsystem they have in other AGORA2 strains.

1. Myo-Inositol 1-Phosphatase, EC 3.1.3.25
   H2O + 1D-myo-inositol 1-phosphate(2-) -> myo-inositol + phosphate  (cytoplasm)
   Genes: Photobacterium_angustum_S14__.RAST.CDS.2583

2. Myo-Inositol 3-Phosphatase, EC 3.1.3.25
   H2O + 1D-myo-inositol 3-phosphate(2-) -> myo-inositol + phosphate  (cytoplasm)
   Genes: Photobacterium_angustum_S14__.RAST.CDS.2583

3. Myo-Inositol 4-Phosphatase, EC 3.1.3.25
   H2O + 1D-myo-inositol 4-phosphate(2-) -> myo-inositol + phosphate  (cytoplasm)
   Genes: Photobacterium_angustum_S14__.RAST.CDS.2583